Isopentenyl diphosphate biosynthesis via mevalonate pathway in Lacticaseibacillus saniviri JCM 17471 = DSM 24301

Class: Isoprenoid biosynthesis. Proteins placed by automatic annotation (unreviewed entries).

Other members. Genes: IV56_GL001932 (A0A0R2MR78), IV56_GL001336 (A0A0R2MX45)
